A KEGG organism pathway
Organism: Dipodomys merriami (Merriam's kangaroo rat) (Eukaryotes > Animals > Mammals > Rodents)
Genes are placed on KEGG's reference pathway by orthology. The organism may not use every step.
Only part of this genome's gene assignments is listed here.

## Genes
* 138811686: DNA replication licensing factor MCM5 [K02209; EC 5.6.2.3]
* Mcm5 (138821938): DNA replication licensing factor MCM5 [K02209; EC 5.6.2.3]
* Mcm7 (138804833): DNA replication licensing factor MCM7 [K02210; EC 5.6.2.3]
* Mcm4 (138805710): DNA replication licensing factor MCM4 [K02212; EC 5.6.2.3]
* Pola1 (138840424): DNA polymerase alpha subunit A [K02320; EC 2.7.7.7]
* 138821746: DNA polymerase epsilon catalytic subunit A isoform X1 [K02324; EC 2.7.7.7]
* 138821856: DNA polymerase epsilon catalytic subunit A-like isoform X1 [K02324; EC 2.7.7.7]
* Pole2 (138830818): (RefSeq) DNA polymerase epsilon subunit 2 [K02325; EC 2.7.7.7]
* Pole3 (138820319): (RefSeq) DNA polymerase epsilon subunit 3 [K02326; EC 2.7.7.7]
* 138820442: DNA polymerase epsilon subunit 3 [K02326; EC 2.7.7.7]
* 138826818: DNA polymerase epsilon subunit 3 [K02326; EC 2.7.7.7]
* Pold1 (138812757): (RefSeq) DNA polymerase delta catalytic subunit [K02327; EC 2.7.7.7]
* Pold2 (138822043): (RefSeq) DNA polymerase delta subunit 2 [K02328]
* Mcm3 (138823752): DNA replication licensing factor MCM3 [K02541; EC 5.6.2.3]
* Mcm6 (138828120): DNA replication licensing factor MCM6 [K02542; EC 5.6.2.3]
* Prim1 (138803079): DNA primase small subunit [K02684; EC 2.7.7.102]
* Prim2 (138823723): DNA primase large subunit [K02685]
* Ssbp1 (138809869): (RefSeq) single-stranded DNA-binding protein, mitochondrial [K03111]
* Rnaseh1 (138822105): ribonuclease HI [K03469; EC 3.1.26.4]
* Pold3 (138836404): (RefSeq) DNA polymerase delta subunit 3 [K03504]
* Pole4 (138804568): (RefSeq) DNA polymerase epsilon subunit 4 [K03506; EC 2.7.7.7]
* 138818118: flap endonuclease 1 [K04799; EC 3.1.-.-]
* Fen1 (138833823): (RefSeq) flap endonuclease 1 [K04799; EC 3.1.-.-]
* Pcna (138816751): (RefSeq) proliferating cell nuclear antigen [K04802]
* Rpa1 (138830768): (RefSeq) replication protein A 70 kDa DNA-binding subunit [K07466]
* 138829002: replication protein A 32 kDa subunit-like [K10739]
* Rpa2 (138838229): (RefSeq) replication protein A 32 kDa subunit isoform X1 [K10739]
* Rpa3 (138809712): (RefSeq) replication protein A 14 kDa subunit [K10740]
* 138814331: replication protein A 30 kDa subunit-like [K10741]
* Dna2 (138826042): DNA replication ATP-dependent helicase/nuclease Dna2 [K10742; EC 5.6.2.3, 3.1.-.-]
* 138808786: ribonuclease H2 subunit A [K10743; EC 3.1.26.4]
* Rnaseh2b (138812177): ribonuclease H2 subunit B [K10744]
* 138818347: ribonuclease H2 subunit B [K10744]
* 138812843: DNA ligase 1-like isoform X1 [K10747; EC 6.5.1.1, 6.5.1.6, 6.5.1.7]
* 138814626: DNA ligase 1-like isoform X1 [K10747; EC 6.5.1.1, 6.5.1.6, 6.5.1.7]
* Rfc1 (138820697): (RefSeq) replication factor C subunit 1 isoform X1 [K10754]
* Rfc4 (138832214): (RefSeq) replication factor C subunit 4 isoform X1 [K10755]
* Rfc2 (138836895): (RefSeq) replication factor C subunit 2 [K10755]
* 138807778: replication factor C subunit 5 isoform X1 [K10756]
* Rfc3 (138814107): (RefSeq) replication factor C subunit 3 isoform X1 [K10756]
* 138837698: replication factor C subunit 5-like isoform X1 [K10756]

Name of this pathway: DNA replication - Dipodomys merriami (Merriam's kangaroo rat)
KEGG pathway dmer03030
Class: Genetic Information Processing > Replication and repair

A complex network of interacting proteins and enzymes is required for DNA replication. Generally, DNA replication follows a multistep enzymatic pathway. At the DNA replication fork, a DNA helicase (DnaB or MCM complex) precedes the DNA synthetic machinery and unwinds the duplex parental DNA in cooperation with the SSB or RPA. On the leading strand, replication occurs continuously in a 5 to 3 direction, whereas on the lagging strand, DNA replication occurs discontinuously by synthesis and joining of short Okazaki fragments. In prokaryotes, the leading strand replication apparatus consists of a DNA polymerase (pol III core), a sliding clamp (beta), and a clamp loader (gamma delta complex). The DNA primase (DnaG) is needed to form RNA primers. Normally, during replication of the lagging-strand DNA template, an RNA primer is removed either by an RNase H or by the 5 to 3 exonuclease activity of DNA pol I, and the DNA ligase joins the Okazaki fragments. In eukaryotes, three DNA polymerases (alpha, delta, and epsilon) have been identified. DNA primase forms a permanent complex with DNA polymerase alpha. PCNA and RFC function as a clamp and a clamp loader. FEN 1 and RNase H1 remove the RNA from the Okazaki fragments and DNA ligase I joins the DNA.
